DENND5A: predicted functional interactions
Reactome functional interaction network. Organism: Homo sapiens.

- DENND5A has a predicted functional interaction (classifier score) with DENND5B (0.91).